Organism: Oleiphilus messinensis ME102, genome GCF_002162375.1 (Gammaproteobacteria); 10 of 11 orthologous groups of one pathway present.

- IlvA, Threonine deaminase (COG1171; EC 4.3.1.19): OLMES_RS04840 (WP_087460214.1, 509 aa), OLMES_RS05460 (WP_087460328.1, 425 aa), OLMES_RS05530 (WP_087460341.1, 327 aa)
- IlvB, Acetolactate synthase large subunit (COG0028; EC 2.2.1.6): OLMES_RS00560 (WP_087459451.1, 563 aa), OLMES_RS04135 (WP_087460093.1, 573 aa)
- IlvH, Acetolactate synthase small subunit (COG0440; EC 2.2.1.6): OLMES_RS04140 (WP_087460094.1, 163 aa)
- IlvC, Ketol-acid reductoisomerase (COG0059; EC 1.1.1.86): OLMES_RS04145 (WP_087460095.1, 338 aa)
- IlvD, Dihydroxyacid dehydratase (COG0129; EC 4.2.1.9): OLMES_RS02680 (WP_087459832.1, 607 aa), OLMES_RS20485 (WP_087462973.1, 614 aa)
- LeuA, Isopropylmalate synthase (COG0119; EC 2.3.3.13): OLMES_RS02100 (WP_087459727.1, 570 aa), OLMES_RS14045 (WP_087461847.1, 315 aa), OLMES_RS23335 (WP_087463464.1, 515 aa)
- LeuC, 3-isopropylmalate dehydratase large subunit (COG0065; EC 4.2.1.33): OLMES_RS16200 (WP_087462227.1, 471 aa)
- LeuD, 3-isopropylmalate dehydratase small subunit (COG0066; EC 4.2.1.33): OLMES_RS16195 (WP_087462226.1, 215 aa)
- IlvE, Branched-chain amino acid aminotransferase (COG0115; EC 2.6.1.42): OLMES_RS03650 (WP_087460002.1, 307 aa), OLMES_RS05150 (WP_087460271.1, 294 aa), OLMES_RS10950 (WP_157678263.1, 274 aa), OLMES_RS11530 (WP_087461394.1, 291 aa)
- AspB, Alanine aminotransferase (COG0436; EC 2.6.1.2): OLMES_RS05995 (WP_087464348.1, 395 aa), OLMES_RS07620 (WP_087460708.1, 399 aa), OLMES_RS09665 (WP_087461074.1, 399 aa), OLMES_RS11205 (WP_087464447.1, 404 aa), OLMES_RS17125 (WP_087462392.1, 395 aa), OLMES_RS22290 (WP_087464620.1, 430 aa)
Not found in this genome: TyrB (COG1448)

Pathway or system: Isoleucine, leucine, valine biosynthesis.
